# Protein translocation > peroxisome > importomer translocation system > receptor polyubiquitination system > component Pex2

Organism: Ceratophyllum demersum
Source: MapMan bin assignment (PLAZA 5.0)

Genes assigned to this bin (1):
- CDE05G0315

Identifier: 23.4.1.4.1
Parent bin: Protein translocation > peroxisome > importomer translocation system > receptor polyubiquitination system
